Lipopolysaccharide biosynthesis - Citrifermentans bremense
KEGG pathway gbn00540
Organism: Citrifermentans bremense (Prokaryotes > Bacteria > Thermodesulfobacteriota > Citrifermentans)
Genes are placed on KEGG's reference pathway by orthology. The organism may not use every step.
Class: Metabolism > Glycan biosynthesis and metabolism

Lipopolysaccharide (LPS) is the major component of the outer membrane of Gram-negative bacteria consisting of three domains: a hydrophobic anchor called lipid A, a non-repeating core oligosaccharide (OS) and a repetitive glycan polymer called O-antigen or O-polysaccharide (O-PS). The enzymes for the biosynthesis of lipid A are well conserved among Gram-negative bacterial species. The core OS connecting lipid A with O-antigen is divided into inner and outer parts. Five core types, K-12 and R1-R4, are identified in Escherichia coli, with the common inner part composed of Kdo (ketodeoxyoctulosonic acid) and Hep (heptose) residues and the outer part made of various sugar residues. O-antigen is the most variable part used for serotyping of pathogenic Escherichia coli, where about 170 types are known. All three domains are involved in toxicity, pathogenicity, antimicrobial resistance and other activities.

KDO2-lipid A biosynthesis, Raetz pathway, LpxL-LpxM type (module M00060, partly present):
(1) UDP-N-acetyl-alpha-D-glucosamine => UDP-3-O-(3-hydroxytetradecanoyl)-N-acetylglucosamine. (3R)-3-Hydroxytetradecanoyl-[acyl-carrier protein] + UDP-N-acetyl-alpha-D-glucosamine <=> Acyl-carrier protein + UDP-3-O-(3-hydroxytetradecanoyl)-N-acetylglucosamine (R04567, EC 2.3.1.129). Catalysed by UDP-N-acetylglucosamine acyltransferase: lpxA-1 (GEOBRER4_32880).
(2) UDP-3-O-(3-hydroxytetradecanoyl)-N-acetylglucosamine => UDP-3-O-(3-hydroxytetradecanoyl)-D-glucosamine. UDP-3-O-(3-hydroxytetradecanoyl)-N-acetylglucosamine + H2O <=> UDP-3-O-(3-hydroxytetradecanoyl)-D-glucosamine + Acetate (R04587, EC 3.5.1.108). Catalysed by UDP-3-O-[3-hydroxymyristoyl] N-acetylglucosamine deacetylase: lpxC (GEOBRER4_32360).
(3) UDP-3-O-(3-hydroxytetradecanoyl)-D-glucosamine => UDP-2,3-bis(3-hydroxytetradecanoyl)glucosamine. UDP-3-O-(3-hydroxytetradecanoyl)-D-glucosamine + (3R)-3-Hydroxytetradecanoyl-[acyl-carrier protein] <=> UDP-2,3-bis(3-hydroxytetradecanoyl)glucosamine + Acyl-carrier protein (R04550, EC 2.3.1.191). Catalysed by UDP-3-O-[3-hydroxymyristoyl] glucosamine N-acyltransferase: lpxD (GEOBRER4_32900).
(4) UDP-2,3-bis(3-hydroxytetradecanoyl)glucosamine => Lipid X. UDP-2,3-bis(3-hydroxytetradecanoyl)glucosamine + H2O <=> UMP + Lipid X (R04549, EC 3.6.1.54). Catalysed by UDP-2,3-diacylglucosamine hydrolase: lpxH (GEOBRER4_05840).
(5) UDP-2,3-bis(3-hydroxytetradecanoyl)glucosamine + Lipid X => Lipid A disaccharide. UDP-2,3-bis(3-hydroxytetradecanoyl)glucosamine + Lipid X <=> UDP + Lipid A disaccharide (R04606, EC 2.4.1.182). Catalysed by lipid-A-disaccharide synthase: lpxB (GEOBRER4_32870).
(6) Lipid A disaccharide => 2,3,2'3'-Tetrakis(3-hydroxytetradecanoyl)-D-glucosaminyl-1,6-beta-D-glucosamine 1,4'-bisphosphate. ATP + Lipid A disaccharide <=> ADP + 2,3,2'3'-Tetrakis(3-hydroxytetradecanoyl)-D-glucosaminyl-1,6-beta-D-glucosamine 1,4'-bisphosphate (R04657, EC 2.7.1.130). Catalysed by tetraacyldisaccharide 4'-kinase: lpxK (GEOBRER4_32830).
(7) 2,3,2'3'-Tetrakis(3-hydroxytetradecanoyl)-D-glucosaminyl-1,6-beta-D-glucosamine 1,4'-bisphosphate => 3-Deoxy-D-manno-octulosonyl-lipid IV(A). 2,3,2'3'-Tetrakis(3-hydroxytetradecanoyl)-D-glucosaminyl-1,6-beta-D-glucosamine 1,4'-bisphosphate + CMP-3-deoxy-D-manno-octulosonate <=> 3-Deoxy-D-manno-octulosonyl-lipid IV(A) + CMP (R04658, EC 2.4.99.12). Catalysed by 3-deoxy-D-manno-octulosonic-acid transferase: kdtA (GEOBRER4_32840).
(8) 3-Deoxy-D-manno-octulosonyl-lipid IV(A) => KDO2-lipid IVA. 3-Deoxy-D-manno-octulosonyl-lipid IV(A) + CMP-3-deoxy-D-manno-octulosonate <=> KDO2-lipid IVA + CMP (R05074, EC 2.4.99.13). Catalysed by 3-deoxy-D-manno-octulosonic-acid transferase: kdtA.
(9) KDO2-lipid IVA => Lauroyl-KDO2-lipid IV(A). Dodecanoyl-[acyl-carrier protein] + KDO2-lipid IVA <=> Lauroyl-KDO2-lipid IV(A) + Acyl-carrier protein (R05146, EC 2.3.1.241). Catalysed by Kdo2-lipid IVA lauroyltransferase/acyltransferase: GEOBRER4_32850.
(10) Lauroyl-KDO2-lipid IV(A) => KDO2-lipid A. Reaction R05075. No gene is listed for this step.

Further reactions:
Octadecanoyl-[acyl-carrier protein] + H. pylori KDO2-lipid IVA <=> Stearoyl-KDO2-lipid IVA + Acyl-carrier protein (R12193, EC 2.3.1.-). Catalysed by Kdo2-lipid IVA lauroyltransferase/acyltransferase: GEOBRER4_32850.
3-Deoxy-D-manno-octulosonyl-lipid IV(A) + CMP-3-deoxy-D-manno-octulosonate <=> Di[3-deoxy-D-manno-octulosonyl]-lipid IV(A) + CMP (R06285, EC 2.4.99.13). Catalysed by 3-deoxy-D-manno-octulosonic-acid transferase: kdtA.
